Clusters of the STRING functional association network
Organism: Gossypium raimondii

Mixed, incl. Sphingoid catabolic process, and Putative S-adenosyl-L-methionine-dependent methyltransferase: A0A0D2MAM4, A0A0D2NDR9, A0A0D2PUQ4, A0A0D2QZZ4, A0A0D2T952, A0A0D2UPW0
Mixed, incl. Cellular response to UV-B, and Cupredoxin: A0A0D2PVD9, A0A0D2Q240, A0A0D2QN04, A0A0D2RKA2, A0A0D2SDF9
Mixed, incl. Response to sodium phosphate, and SHI protein family: A0A0D2MFC4, A0A0D2NCD3, A0A0D2Q530, A0A0D2QC22, A0A0D2TP83, A0A0D2ULX9
Mixed, incl. Protein of unknown function DUF1442, and This short possible domain is found in a variety of plant transcription factors that contain GATA domains as well as other motifs. Although previously known as the Zim domain this is now called the tify domain after its most conserved amino acids. ...: A0A0D2R6Z4, A0A0D2RNN3, A0A0D2SY89, A0A0D2T616, A0A0D2T6Y5, A0A0D2TBC3
Mixed, incl. Glycosyl transferase family 2, and Polysaccharide biosynthesis: A0A0D2M9N3, A0A0D2PM69, A0A0D2RFL6, A0A0D2S8G5, A0A0D2U4E2
Mixed, incl. Transcription factor, TCP, and Methyl-CpG-binding domain-containing protein 10/11: A0A0D2LQL9, A0A0D2LVP3, A0A0D2M0N6, A0A0D2NHN9, A0A0D2NLU9, A0A0D2P1K9, A0A0D2P895, A0A0D2PF89, A0A0D2PGZ7, A0A0D2PKQ3, A0A0D2PM56, A0A0D2PPU5, A0A0D2Q784, A0A0D2QF47, A0A0D2QJ49, A0A0D2QPN0, A0A0D2QUC6, A0A0D2QWN6, A0A0D2RP55, A0A0D2RTC3, A0A0D2RVN5, A0A0D2RYW0, A0A0D2RZJ7, A0A0D2S3V1, A0A0D2S6W7, A0A0D2S9Z9, A0A0D2SFB9, A0A0D2SG27, A0A0D2SKJ2, A0A0D2SP21, A0A0D2SZ69, A0A0D2T4J7, A0A0D2T599, A0A0D2T9V7, A0A0D2TBH4, A0A0D2TIP9, A0A0D2TKZ1, A0A0D2TWE4, A0A0D2U2Q9, A0A0D2UFE9, A0A0D2UPU7, A0A0D2UR16, A0A0D2UW94, A0A0D2V314, A0A0D2VAP9, A0A0D2VBM4, A0A0D2VCE5, A0A0D2VET1
Mixed, incl. Transcription factor, TCP, and Auxin response factor: A0A0D2LVP3, A0A0D2M0N6, A0A0D2NHN9, A0A0D2NLU9, A0A0D2P1K9, A0A0D2PF89, A0A0D2PGZ7, A0A0D2PM56, A0A0D2PPU5, A0A0D2QF47, A0A0D2QPN0, A0A0D2QUC6, A0A0D2RP55, A0A0D2RYW0, A0A0D2RZJ7, A0A0D2S3V1, A0A0D2S6W7, A0A0D2S9Z9, A0A0D2SG27, A0A0D2SKJ2, A0A0D2SP21, A0A0D2T9V7, A0A0D2TBH4, A0A0D2TKZ1, A0A0D2TWE4, A0A0D2U2Q9, A0A0D2VAP9, A0A0D2VBM4
Mixed, incl. Transcription factor, TCP, and Auxin response factor: A0A0D2LVP3, A0A0D2M0N6, A0A0D2NHN9, A0A0D2NLU9, A0A0D2P1K9, A0A0D2PGZ7, A0A0D2PM56, A0A0D2PPU5, A0A0D2QPN0, A0A0D2QUC6, A0A0D2RP55, A0A0D2RYW0, A0A0D2RZJ7, A0A0D2S3V1, A0A0D2S6W7, A0A0D2S9Z9, A0A0D2SG27, A0A0D2SKJ2, A0A0D2SP21, A0A0D2T9V7, A0A0D2TKZ1, A0A0D2U2Q9, A0A0D2VBM4
Mixed, incl. Transcription factor, TCP, and Positive regulation of cell wall organization or biogenesis: A0A0D2LVP3, A0A0D2M0N6, A0A0D2NHN9, A0A0D2PM56, A0A0D2PPU5, A0A0D2QUC6, A0A0D2RP55, A0A0D2RYW0, A0A0D2S9Z9, A0A0D2SKJ2, A0A0D2T9V7, A0A0D2U2Q9
Mixed, incl. Positive regulation of cell wall organization or biogenesis, and Oleosin: A0A0D2M0N6, A0A0D2NHN9, A0A0D2PPU5, A0A0D2QUC6, A0A0D2RP55, A0A0D2S9Z9
Auxin response factor, and Transcription factor, TCP: A0A0D2LVP3, A0A0D2PM56, A0A0D2RYW0, A0A0D2SKJ2, A0A0D2T9V7, A0A0D2U2Q9
Mixed, incl. Acetyltransferase (GNAT) family, and Transcription factor, TCP: A0A0D2NLU9, A0A0D2PGZ7, A0A0D2QPN0, A0A0D2S6W7, A0A0D2SG27, A0A0D2SP21, A0A0D2VBM4
GEM-like protein, and Xylem development: A0A0D2PF89, A0A0D2QF47, A0A0D2TBH4, A0A0D2TWE4, A0A0D2VAP9
Mixed, incl. Methyl-CpG-binding domain-containing protein 10/11, and Transcription factor bHLH91-like: A0A0D2LQL9, A0A0D2P895, A0A0D2PKQ3, A0A0D2Q784, A0A0D2QJ49, A0A0D2QWN6, A0A0D2RTC3, A0A0D2RVN5, A0A0D2SFB9, A0A0D2SZ69, A0A0D2T4J7, A0A0D2T599, A0A0D2TIP9, A0A0D2UFE9, A0A0D2UPU7, A0A0D2UR16, A0A0D2UW94, A0A0D2V314, A0A0D2VCE5, A0A0D2VET1
Mixed, incl. Transcription factor bHLH91-like, and Methyl-CpG-binding domain-containing protein 10/11: A0A0D2PKQ3, A0A0D2Q784, A0A0D2QJ49, A0A0D2RTC3, A0A0D2SZ69, A0A0D2UFE9, A0A0D2VCE5, A0A0D2VET1
Peptidase, FtsH, and KSRP (KHSRP) binds and destabilizes mRNA: A0A0D2M5V8, A0A0D2R4K4, A0A0D2RY75, A0A0D2S8U4, A0A0D2VDA8
Methyl-CpG-binding domain-containing protein 10/11, and Transcription factor, TCP: A0A0D2LQL9, A0A0D2QWN6, A0A0D2RVN5, A0A0D2TIP9, A0A0D2UPU7
Mixed, incl. Specification of floral organ identity, and Myb/SANT-like DNA-binding domain 4: A0A0D2MKQ0, A0A0D2N4K8, A0A0D2N5A2, A0A0D2N7Z4, A0A0D2Q166, A0A0D2QGT9, A0A0D2R9W1, A0A0D2S6X0, A0A0D2SKF9, A0A0D2SQA1, A0A0D2SWI7, A0A0D2T734, A0A0D2U8S0, A0A0D2VI30
AT-hook motif nuclear-localized protein 15-29, and Plant-type secondary cell wall biogenesis: A0A0D2MKQ0, A0A0D2S6X0, A0A0D2SQA1, A0A0D2U8S0, A0A0D2VI30
Mixed, incl. Specification of floral organ identity, and FLC EXPRESSOR/FLX-like: A0A0D2N5A2, A0A0D2N7Z4, A0A0D2Q166, A0A0D2SKF9, A0A0D2SWI7
Mostly uncharacterized, incl. Domain of unknown function (DUF3511), and Diacylglycerol acyltransferase: A0A0D2LRU9, A0A0D2LTG7, A0A0D2LVF4, A0A0D2NA03, A0A0D2NYB2, A0A0D2P874, A0A0D2PIV5, A0A0D2Q084, A0A0D2Q2G7, A0A0D2QGT8, A0A0D2QLU7, A0A0D2QM55, A0A0D2QQV3, A0A0D2QRQ4, A0A0D2R7M5, A0A0D2RD94, A0A0D2REH2, A0A0D2REX8, A0A0D2RSS8, A0A0D2S311, A0A0D2S429, A0A0D2SBH2, A0A0D2SE78, A0A0D2SGK4, A0A0D2T324, A0A0D2TCU5, A0A0D2TGG6, A0A0D2TIU8, A0A0D2TJ28, A0A0D2TJW2, A0A0D2TRK2, A0A0D2TZ94, A0A0D2U3D0, A0A0D2U8G5, A0A0D2U9P6, A0A0D2UFI8, A0A0D2ULA6, A0A0D2UMJ1, A0A0D2UN28, A0A0D2UNB8
Mostly uncharacterized, incl. Positive regulation of cell wall organization or biogenesis, and Dormancy/auxin associated protein: A0A0D2LTG7, A0A0D2LVF4, A0A0D2NA03, A0A0D2NYB2, A0A0D2PIV5, A0A0D2Q084, A0A0D2Q2G7, A0A0D2QLU7, A0A0D2QQV3, A0A0D2QRQ4, A0A0D2R7M5, A0A0D2RD94, A0A0D2REH2, A0A0D2REX8, A0A0D2RSS8, A0A0D2S311, A0A0D2SBH2, A0A0D2SE78, A0A0D2SGK4, A0A0D2T324, A0A0D2TGG6, A0A0D2TIU8, A0A0D2TJ28, A0A0D2TJW2, A0A0D2TRK2, A0A0D2TZ94, A0A0D2U3D0, A0A0D2U8G5, A0A0D2U9P6, A0A0D2UMJ1, A0A0D2UN28
Mixed, incl. Dormancy/auxin associated protein, and E3 ubiquitin-protein ligase BOI-like: A0A0D2LTG7, A0A0D2NA03, A0A0D2PIV5, A0A0D2Q084, A0A0D2QQV3, A0A0D2RSS8, A0A0D2SBH2, A0A0D2SE78, A0A0D2TGG6, A0A0D2TJ28, A0A0D2TJW2, A0A0D2TRK2, A0A0D2U8G5, A0A0D2U9P6, A0A0D2UMJ1
Mixed, incl. Positive regulation of cell wall organization or biogenesis, and E3 ubiquitin-protein ligase BOI-like: A0A0D2LTG7, A0A0D2RSS8, A0A0D2SBH2, A0A0D2SE78, A0A0D2TJ28, A0A0D2TJW2, A0A0D2TRK2, A0A0D2UMJ1
Mixed, incl. O-malonyltransferase activity, and Dormancy/auxin associated protein: A0A0D2NA03, A0A0D2PIV5, A0A0D2Q084, A0A0D2QQV3, A0A0D2TGG6, A0A0D2U8G5, A0A0D2U9P6
Mixed, incl. Protein of unknown function DUF1677, plant, and JmjN domain: A0A0D2LVF4, A0A0D2Q2G7, A0A0D2QLU7, A0A0D2QRQ4, A0A0D2R7M5, A0A0D2RD94, A0A0D2REH2, A0A0D2S311, A0A0D2T324, A0A0D2TIU8, A0A0D2U3D0, A0A0D2UN28
Mixed, incl. Protein of unknown function DUF936, plant, and Protein of unknown function (DUF1677): A0A0D2LVF4, A0A0D2QLU7, A0A0D2QRQ4, A0A0D2REH2, A0A0D2T324, A0A0D2TIU8, A0A0D2UN28
Mixed, incl. jmjN domain, and GAGA binding protein-like family: A0A0D2Q2G7, A0A0D2R7M5, A0A0D2RD94, A0A0D2S311, A0A0D2U3D0
Diacylglycerol acyltransferase , and Domain of unknown function (DUF3511): A0A0D2LRU9, A0A0D2P874, A0A0D2QGT8, A0A0D2QM55, A0A0D2S429, A0A0D2UFI8, A0A0D2ULA6
Mostly uncharacterized, incl. Transcriptional repressor, ovate, and TFIIIC subunit triple barrel domain: A0A0D2N4N7, A0A0D2N672, A0A0D2NWZ8, A0A0D2NY94, A0A0D2P4Q8, A0A0D2PQF3, A0A0D2PV55, A0A0D2PVH8, A0A0D2PYF5, A0A0D2Q1U0, A0A0D2Q1Y2, A0A0D2Q7Y9, A0A0D2QB60, A0A0D2QCP0, A0A0D2QM72, A0A0D2QPJ7, A0A0D2QQJ3, A0A0D2R0W1, A0A0D2R1G5, A0A0D2R6E1, A0A0D2RE85, A0A0D2RFE8, A0A0D2RFJ5, A0A0D2RLN7, A0A0D2RQD0, A0A0D2RTQ3, A0A0D2RZB6, A0A0D2S7K5, A0A0D2S8L1, A0A0D2SAQ4, A0A0D2SBB3, A0A0D2SD17, A0A0D2SHG6, A0A0D2SJM1, A0A0D2T3B1, A0A0D2TGT4, A0A0D2TJ44, A0A0D2TK10, A0A0D2TPI6, A0A0D2TQB4, A0A0D2TRM0, A0A0D2U866, A0A0D2UIF1, A0A0D2ULU6, A0A0D2UMN1, A0A0D2USI1, A0A0D2V844, A0A0D2VCU6, A0A0D2VCZ6, A0A0D2VJ64, A0A0D2VLE4, A0A0D2VM14, A0A0D2VQP7, A0A0D2VS39, A0A0D2VU22, A0A0D2W129, A0A0D2W598, B456_N007900
Mostly uncharacterized, incl. TFIIIC subunit triple barrel domain, and WW domain superfamily: A0A0D2N4N7, A0A0D2P4Q8, A0A0D2PQF3, A0A0D2PV55, A0A0D2PVH8, A0A0D2Q1Y2, A0A0D2QB60, A0A0D2QM72, A0A0D2QQJ3, A0A0D2R0W1, A0A0D2R6E1, A0A0D2RE85, A0A0D2RFE8, A0A0D2RLN7, A0A0D2RTQ3, A0A0D2RZB6, A0A0D2S7K5, A0A0D2S8L1, A0A0D2SAQ4, A0A0D2SBB3, A0A0D2SD17, A0A0D2TGT4, A0A0D2TPI6, A0A0D2TQB4, A0A0D2TRM0, A0A0D2U866, A0A0D2ULU6, A0A0D2UMN1, A0A0D2VCU6, A0A0D2VJ64, A0A0D2VM14, A0A0D2VQP7, A0A0D2VS39, A0A0D2W129, A0A0D2W598
Mostly uncharacterized, incl. Protein of unknown function (DUF1191), and TFIIIC subunit triple barrel domain: A0A0D2N4N7, A0A0D2P4Q8, A0A0D2Q1Y2, A0A0D2QB60, A0A0D2RE85, A0A0D2RFE8, A0A0D2RLN7, A0A0D2S8L1, A0A0D2SAQ4, A0A0D2SBB3, A0A0D2SD17, A0A0D2TPI6, A0A0D2TQB4, A0A0D2TRM0, A0A0D2U866, A0A0D2UMN1, A0A0D2VCU6, A0A0D2VS39
Mostly uncharacterized, incl. Protein of unknown function (DUF1191), and TFIIIC subunit triple barrel domain: A0A0D2N4N7, A0A0D2P4Q8, A0A0D2QB60, A0A0D2RE85, A0A0D2RFE8, A0A0D2S8L1, A0A0D2SAQ4, A0A0D2SBB3, A0A0D2TPI6, A0A0D2TQB4, A0A0D2UMN1, A0A0D2VCU6, A0A0D2VS39
Mixed, incl. Protein of unknown function (DUF1191), and Exine: A0A0D2P4Q8, A0A0D2QB60, A0A0D2RE85, A0A0D2RFE8, A0A0D2VS39
AUX/IAA domain, and GRAS domain family: A0A0D2N4N7, A0A0D2SAQ4, A0A0D2SBB3, A0A0D2TPI6, A0A0D2VCU6
Mixed, incl. TFIIIC subunit triple barrel domain, and WW domain superfamily: A0A0D2PQF3, A0A0D2PV55, A0A0D2PVH8, A0A0D2QM72, A0A0D2QQJ3, A0A0D2R0W1, A0A0D2R6E1, A0A0D2RTQ3, A0A0D2RZB6, A0A0D2S7K5, A0A0D2TGT4, A0A0D2ULU6, A0A0D2VJ64, A0A0D2VM14, A0A0D2VQP7, A0A0D2W129, A0A0D2W598
Mostly uncharacterized, incl. DNA-binding domain, and TFIIIC subunit triple barrel domain: A0A0D2PQF3, A0A0D2PV55, A0A0D2PVH8, A0A0D2R0W1, A0A0D2RTQ3, A0A0D2RZB6, A0A0D2ULU6, A0A0D2VJ64, A0A0D2VM14, A0A0D2VQP7, A0A0D2W129, A0A0D2W598
Mixed, incl. DNA-binding domain, and Protein of unknown function DUF868, plant: A0A0D2PV55, A0A0D2R0W1, A0A0D2RZB6, A0A0D2VJ64, A0A0D2VQP7
UPF0261 domain, and AAA-type ATPase, N-terminal domain: A0A0D2M378, A0A0D2QQX9, A0A0D2QR03, A0A0D2QW99, A0A0D2UHG8
Mixed, incl. Regulation of exocyst localization, and TFIIIC subunit triple barrel domain: A0A0D2QM72, A0A0D2QQJ3, A0A0D2R6E1, A0A0D2S7K5, A0A0D2TGT4
